Organism: Pseudofulvimonas gallinarii. Proteins placed by automatic annotation (unreviewed entries).

Member: 3-deoxy-8-phosphooctulonate synthase (EC 2.5.1.55). Genes: kdsA (EDC25_102118, A0A4R3LKH2)
  D-arabinose 5-phosphate + phosphoenolpyruvate + H2O = 3-deoxy-alpha-D-manno-2-octulosonate-8-phosphate + phosphate [RHEA:14053]
Member: Kdo2-lipid IVA acyltransferase (EC 2.3.1.241). Genes: lpxL (EDC25_11014, A0A4R3LDA5)
  an alpha-Kdo-(2->4)-alpha-Kdo-(2->6)-lipid IVA + a fatty acyl-[ACP] = an alpha-Kdo-(2->4)-alpha-Kdo-(2->6)-(acyl)-lipid IVA + holo-[ACP] [RHEA:69396]

Pathway: lipopolysaccharide biosynthesis (bacterial outer membrane biogenesis) in Pseudofulvimonas gallinarii.
